Glycine biosynthesis in Synechococcus lacustris str. Tous

Class: Amino-acid biosynthesis. Proteins placed by automatic annotation (unreviewed entries).

Sub-pathway: glycine from L-serine
Step 1 of 1: glycine hydroxymethyltransferase (EC 2.1.2.1). Genes: glyA (C7K08_01560, A0A2P7EHN6)
  (6R)-5,10-methylene-5,6,7,8-tetrahydrofolate + glycine + H2O = (6S)-5,6,7,8-tetrahydrofolate + L-serine [RHEA:15481]
